A KEGG organism pathway
Organism: Candidatus Tokpelaia hoelldoblerii (Prokaryotes > Bacteria > Alphaproteobacteria > Tokpelaia)
The steps and any description are KEGG's general ones. This genome's genes are matched to them by orthology.

## Reaction sequence 1
Step 1: alpha-D-Glucose => alpha-D-Glucose 6-phosphate. ATP + alpha-D-Glucose <=> ADP + alpha-D-Glucose 6-phosphate (R01786, EC 2.7.1.2). Catalysed by glucokinase: BHV28_10320.
Step 2: alpha-D-Glucose 6-phosphate <=> D-Fructose 6-phosphate (R13199, EC 5.3.1.9). Catalysed by glucose-6-phosphate isomerase: pgi (BHV28_14510).
Step 3: D-Fructose 6-phosphate => D-Fructose 1,6-bisphosphate. ATP + D-Fructose 6-phosphate <=> ADP + D-Fructose 1,6-bisphosphate (R00756, EC 2.7.1.11). Catalysed by 6-phosphofructokinase 2: BHV28_08180.
Step 4: D-Fructose 1,6-bisphosphate <=> Glycerone phosphate + D-Glyceraldehyde 3-phosphate (R01068, EC 4.1.2.13). Catalysed by fructose-bisphosphate aldolase, class I: BHV28_02680; fructose-bisphosphate aldolase, class II: BHV28_15410.
Step 5: Glycerone phosphate <=> D-Glyceraldehyde 3-phosphate. D-Glyceraldehyde 3-phosphate <=> Glycerone phosphate (R01015, EC 5.3.1.1). Catalysed by triosephosphate isomerase (TIM): tpiA (BHV28_06590).
Step 6: D-Glyceraldehyde 3-phosphate <=> 3-Phospho-D-glyceroyl phosphate. D-Glyceraldehyde 3-phosphate + Orthophosphate + NAD+ <=> 3-Phospho-D-glyceroyl phosphate + NADH + H+ (R01061, EC 1.2.1.12). Catalysed by glyceraldehyde 3-phosphate dehydrogenase (phosphorylating): BHV28_02660.
Step 7: 3-Phospho-D-glyceroyl phosphate <=> 3-Phospho-D-glycerate. ATP + 3-Phospho-D-glycerate <=> ADP + 3-Phospho-D-glyceroyl phosphate (R01512, EC 2.7.2.3). Catalysed by phosphoglycerate kinase: pgk (BHV28_02670).
Step 8: 3-Phospho-D-glycerate <=> 2-Phospho-D-glycerate. 2-Phospho-D-glycerate <=> 3-Phospho-D-glycerate (R01518, EC 5.4.2.11). Catalysed by 2,3-bisphosphoglycerate-dependent phosphoglycerate mutase: gpmA (BHV28_10350).
Step 9: 2-Phospho-D-glycerate <=> Phosphoenolpyruvate. 2-Phospho-D-glycerate <=> Phosphoenolpyruvate + H2O (R00658, EC 4.2.1.11). Catalysed by enolase 1/2/3: eno (BHV28_06640).
Step 10: Phosphoenolpyruvate => Pyruvate. ATP + Pyruvate <=> ADP + Phosphoenolpyruvate (R00200, EC 2.7.1.40). Catalysed by pyruvate kinase: BHV28_01350.

## Reaction sequence 2
Step 1: Oxaloacetate => Phosphoenolpyruvate. ATP + Oxaloacetate <=> ADP + Phosphoenolpyruvate + CO2 (R00341, EC 4.1.1.49). Catalysed by phosphoenolpyruvate carboxykinase (ATP): pckA (BHV28_01410).
Step 2: Phosphoenolpyruvate <=> 2-Phospho-D-glycerate. Reaction R00658 (eno), as in step 9 of reaction sequence 1.
Step 3: 2-Phospho-D-glycerate <=> 3-Phospho-D-glycerate. Reaction R01518 (gpmA), as in step 8 of reaction sequence 1.
Step 4: 3-Phospho-D-glycerate <=> 3-Phospho-D-glyceroyl phosphate. Reaction R01512 (pgk), as in step 7 of reaction sequence 1.
Step 5: 3-Phospho-D-glyceroyl phosphate <=> D-Glyceraldehyde 3-phosphate. Reaction R01061 (BHV28_02660), as in step 6 of reaction sequence 1.
Step 6: D-Glyceraldehyde 3-phosphate <=> Glycerone phosphate. Reaction R01015 (tpiA), as in step 5 of reaction sequence 1.
Step 7: Glycerone phosphate + D-Glyceraldehyde 3-phosphate <=> D-Fructose 1,6-bisphosphate. Reaction R01068 (BHV28_02680, BHV28_15410), as in step 4 of reaction sequence 1.
Step 8: D-Fructose 1,6-bisphosphate => D-Fructose 6-phosphate. D-Fructose 1,6-bisphosphate + H2O <=> D-Fructose 6-phosphate + Orthophosphate (R00762, EC 3.1.3.11). Catalysed by fructose-1,6-bisphosphatase II / sedoheptulose-1,7-bisphosphatase: BHV28_09050.

## Reaction sequence 3
Step 1: Pyruvate + Thiamin diphosphate => 2-(alpha-Hydroxyethyl)thiamine diphosphate. Pyruvate + Thiamin diphosphate <=> 2-(alpha-Hydroxyethyl)thiamine diphosphate + CO2 (R00014, EC 1.2.4.1). Catalysed by pyruvate dehydrogenase E1 component subunit alpha: BHV28_08260; pyruvate dehydrogenase E1 component subunit beta: BHV28_08270.
Step 2: 2-(alpha-Hydroxyethyl)thiamine diphosphate + Enzyme N6-(lipoyl)lysine <=> [Dihydrolipoyllysine-residue acetyltransferase] S-acetyldihydrolipoyllysine + Thiamin diphosphate (R03270, EC 1.2.4.1). Catalysed by pyruvate dehydrogenase E1 component subunit alpha: BHV28_08260; pyruvate dehydrogenase E1 component subunit beta: BHV28_08270.
Step 3: [Dihydrolipoyllysine-residue acetyltransferase] S-acetyldihydrolipoyllysine <=> Acetyl-CoA + Enzyme N6-(dihydrolipoyl)lysine. Acetyl-CoA + Enzyme N6-(dihydrolipoyl)lysine <=> CoA + [Dihydrolipoyllysine-residue acetyltransferase] S-acetyldihydrolipoyllysine (R02569, EC 2.3.1.12). Catalysed by pyruvate dehydrogenase E2 component (dihydrolipoyllysine-residue acetyltransferase): BHV28_08280.
* Alternative to steps 1-3: Pyruvate => Acetyl-CoA. Pyruvate + CoA + NAD+ <=> Acetyl-CoA + CO2 + NADH + H+ (R00209, EC 1.2.1.104). Catalysed by pyruvate dehydrogenase E1 component subunit alpha: BHV28_08260; pyruvate dehydrogenase E1 component subunit beta: BHV28_08270; dihydrolipoyl dehydrogenase: BHV28_17160, BHV28_08290; pyruvate dehydrogenase E2 component (dihydrolipoyllysine-residue acetyltransferase): BHV28_08280.
Step 4: Enzyme N6-(dihydrolipoyl)lysine <=> Enzyme N6-(lipoyl)lysine. Enzyme N6-(dihydrolipoyl)lysine + NAD+ <=> Enzyme N6-(lipoyl)lysine + NADH + H+ (R07618, EC 1.8.1.4). Catalysed by dihydrolipoyl dehydrogenase: BHV28_17160, BHV28_08290.

## Further reactions
* beta-D-Glucose => beta-D-Glucose 6-phosphate. ATP + beta-D-Glucose <=> ADP + beta-D-Glucose 6-phosphate (R01600, EC 2.7.1.2). Catalysed by glucokinase: BHV28_10320.
* alpha-D-Glucose 6-phosphate <=> beta-D-Glucose 6-phosphate (R02739, EC 5.3.1.9). Catalysed by glucose-6-phosphate isomerase: pgi.
* alpha-D-Glucose 6-phosphate <=> beta-D-Fructose 6-phosphate (R02740, EC 5.3.1.9). Catalysed by glucose-6-phosphate isomerase: pgi.
* Pyruvate <=> Phosphoenolpyruvate. ATP + Pyruvate + Orthophosphate <=> AMP + Phosphoenolpyruvate + Diphosphate (R00206, EC 2.7.9.1). Catalysed by pyruvate, orthophosphate dikinase: BHV28_03780.
* Acetaldehyde <=> Acetate. Acetaldehyde + NAD+ + H2O <=> Acetate + NADH + H+ (R00710, EC 1.2.1.3). Catalysed by aldehyde dehydrogenase (NAD+): BHV28_04780.
* Ethanol <=> Acetaldehyde. Ethanol + NAD+ <=> Acetaldehyde + NADH + H+ (R00754, EC 1.1.1.1). Catalysed by alcohol dehydrogenase: BHV28_09580; S-(hydroxymethyl)glutathione dehydrogenase / alcohol dehydrogenase: BHV28_06430.
* D-Glucose 1-phosphate => alpha-D-Glucose. D-Glucose 1-phosphate + H2O <=> alpha-D-Glucose + Orthophosphate (R00947, EC 3.1.3.10). Catalysed by glucose-1-phosphatase: BHV28_05660.
* D-Glucose 1-phosphate <=> alpha-D-Glucose 6-phosphate (R00959, EC 5.4.2.2). Catalysed by phosphoglucomutase: pgm (BHV28_16060).

This pathway is Glycolysis / Gluconeogenesis - Candidatus Tokpelaia hoelldoblerii.
KEGG pathway thd00010
Class: Metabolism > Carbohydrate metabolism

## Modules complete in this genome
* Glycolysis, core module involving three-carbon compounds (M00002)
* Gluconeogenesis, oxaloacetate => fructose-6P (M00003)
* Glycolysis (Embden-Meyerhof pathway), glucose => pyruvate (M00001)
* Pyruvate oxidation, pyruvate => acetyl-CoA (M00307)
